Regulon: LOC_Os08g02300 targets
Species: Oryza sativa Japonica Group
Database: PlantRegMap
Family: NAC
Method: promoter motif matches that lie in conserved elements or pass the FunTFBS conservation filter

Targets with a functional binding site (FunTFBS) (10):
LOC_Os05g48390, LOC_Os05g25990, LOC_Os03g56260, LOC_Os09g28510, LOC_Os10g41240, LOC_Os04g39130, LOC_Os07g12150, LOC_Os11g29700, LOC_Os04g36620, LOC_Os11g05000

Targets with a motif in a conserved element (51):
LOC_Os04g47460, LOC_Os01g40930, LOC_Os10g39170, LOC_Os10g17790, LOC_Os09g06690, LOC_Os02g41890, LOC_Os05g10490, LOC_Os06g34610, LOC_Os02g37120, LOC_Os04g11200, LOC_Os05g31040, LOC_Os11g05935, LOC_Os10g13950, LOC_Os05g15350, LOC_Os01g27440, LOC_Os09g22120, LOC_Os01g04270, LOC_Os08g21260, LOC_Os08g41890, LOC_Os10g17785, LOC_Os01g60470, LOC_Os01g69890, LOC_Os02g52180, LOC_Os02g31220, LOC_Os08g06290,
LOC_Os03g26260, LOC_Os06g08550, LOC_Os06g39875, LOC_Os02g09830, LOC_Os08g36630, LOC_Os04g20630, LOC_Os08g28170, LOC_Os01g36460, LOC_Os04g57154, LOC_Os08g15350, LOC_Os05g14760, LOC_Os08g44360, LOC_Os06g45190, LOC_Os11g34450, LOC_Os07g45420, LOC_Os10g32780, LOC_Os11g29600, LOC_Os03g05160, LOC_Os03g50050, LOC_Os01g45360, LOC_Os04g49140, LOC_Os03g03590, LOC_Os01g39120, LOC_Os03g03610, LOC_Os01g45250,
LOC_Os04g41790
